Nicotinate and nicotinamide metabolism - Oenococcus sicerae
KEGG pathway osi00760
Organism: Oenococcus sicerae (Prokaryotes > Bacteria > Bacilli > Oenococcus)
Derived from the reference map by orthology, which does not show that the pathway is active here.
Class: Metabolism > Metabolism of cofactors and vitamins

Reactions
- Nicotinate D-ribonucleotide <=> Deamino-NAD+. ATP + Nicotinate D-ribonucleotide <=> Diphosphate + Deamino-NAD+ (R03005, EC 2.7.7.1, 2.7.7.18). Catalysed by nicotinate-nucleotide adenylyltransferase: nadD (DLJ48_07220); HTH-type transcriptional regulator, transcriptional repressor of NAD biosynthesis genes: DLJ48_07160.
- Deamino-NAD+ => NAD+. ATP + Deamino-NAD+ + Ammonia <=> AMP + Diphosphate + NAD+ (R00189, EC 6.3.1.5). Catalysed by NAD+ synthase: nadE (DLJ48_03515).
- Succinate semialdehyde => Succinate. Succinate semialdehyde + NAD+ + H2O <=> Succinate + NADH + H+ (R00713, EC 1.2.1.16). Catalysed by succinate-semialdehyde dehydrogenase / glutarate-semialdehyde dehydrogenase: DLJ48_00780.
- Succinate semialdehyde => Succinate. Succinate semialdehyde + NADP+ + H2O <=> Succinate + NADPH + H+ (R00714, EC 1.2.1.16, 1.2.1.79). Catalysed by succinate-semialdehyde dehydrogenase / glutarate-semialdehyde dehydrogenase: DLJ48_00780.
- Nicotinate D-ribonucleotide <=> Nicotinate. Nicotinate D-ribonucleotide + Diphosphate + ADP + Orthophosphate <=> Nicotinate + 5-Phospho-alpha-D-ribose 1-diphosphate + ATP + H2O + H+ (R01724, EC 6.3.4.21). Catalysed by nicotinate phosphoribosyltransferase: DLJ48_07100.
- Nicotinamide D-ribonucleotide <=> NAD+. ATP + Nicotinamide D-ribonucleotide <=> Diphosphate + NAD+ (R00137, EC 2.7.7.1, 2.7.7.18). Catalysed by nicotinate-nucleotide adenylyltransferase: nadD; HTH-type transcriptional regulator, transcriptional repressor of NAD biosynthesis genes: DLJ48_07160.
- NAD+ => NADP+. ATP + NAD+ <=> ADP + NADP+ (R00104, EC 2.7.1.23). Catalysed by NAD+ kinase: DLJ48_00150.
- NAD+ => Nicotinamide. NAD+ + Histone N6-acetyl-L-lysine + H2O <=> Nicotinamide + Histone-L-lysine + O-Acetyl-ADP-ribose + H+ (R10633, EC 2.3.1.286). Catalysed by NAD-dependent protein deacetylase/lipoamidase: DLJ48_03245.
- NAD+ => Nicotinamide. NAD+ + Protein N6-acetyl-L-lysine + H2O <=> Nicotinamide + Protein lysine + O-Acetyl-ADP-ribose + H+ (R10634, EC 2.3.1.286). Catalysed by NAD-dependent protein deacetylase/lipoamidase: DLJ48_03245.
- NAD+ <=> NADP+. NADPH + NAD+ + H+ <=> NADP+ + NADH + H+ (R13176, EC 7.1.1.1). Catalysed by proton-translocating NAD(P)+ transhydrogenase subunit alpha: DLJ48_04745, DLJ48_04750; proton-translocating NAD(P)+ transhydrogenase subunit beta: DLJ48_04755.
- Nicotinamide-beta-riboside => Nicotinamide D-ribonucleotide. ATP + Nicotinamide-beta-riboside <=> ADP + Nicotinamide D-ribonucleotide (R02324, EC 2.7.1.22). Catalysed by HTH-type transcriptional regulator, transcriptional repressor of NAD biosynthesis genes: DLJ48_07160.

Compounds on the reference map, across all species
NAD+; NADP+; Pyruvate; Succinate; L-Aspartate; Glycerone phosphate; Fumarate; Nicotinamide; Propanoate; Succinate semialdehyde; Nicotinate; 4-Aminobutanoate; Nicotinamide D-ribonucleotide; Nicotine; Deamino-NAD+; 2,3-Dimethylmaleate; 6-Hydroxynicotinate; (S)-6-Hydroxynicotine; 2,5-Dihydroxypyridine; Nicotinate D-ribonucleotide; 6-Hydroxypseudooxynicotine; Maleic acid; Maleamate; Methylitaconate; 1-Methylnicotinamide; 2-Methyleneglutarate; (R)-6-Hydroxynicotine; 2,6-Dihydroxypyridine; Nicotinamide-beta-riboside; 2,3,6-Trihydroxypyridine; (2R,3S)-2,3-Dimethylmalate; Quinolinate; 6-Oxo-1,4,5,6-tetrahydronicotinate; Nicotinurate; Iminoaspartate; Nicotinate D-ribonucleoside; N1-Methyl-2-pyridone-5-carboxamide; N1-Methyl-4-pyridone-5-carboxamide; 1-Methylpyrrolinium; 2,6-Dihydroxynicotinate; 2,6-Dihydroxypseudooxynicotine; 4-Methylaminobutyrate; 2,6-Dihydroxy-N-methylmyosmine; Blue pigment; 2-Formylglutarate; (R)-Nicotine; (S)-2-(Hydroxymethyl)glutarate; N-Formylmaleamic acid; 4-Oxo-1-(3-pyridyl)-1-butanone; 3-Succinoylpyridine; 6-Hydroxy-3-succinoylpyridine; Pseudooxynicotine; 3,3'-Bipyridine-2,2',5,5',6,6'-hexol; 5-(N-Methyl-4,5-dihydro-1H-pyrrol-2-yl)pyridin-2-ol; N-Methylmyosmine

Related pathways
- Citrate cycle (TCA cycle); Alanine, aspartate and glutamate metabolism; Tryptophan metabolism; Pyruvate metabolism; C5-Branched dibasic acid metabolism
